Organism: Lotus japonicus
Source: MapMan bin assignment (MapMan store resource 543)

Arginine decarboxylase (2):
lotjagi1g1v0562700, lotjagi3g1v0514900

Agmatine iminohydrolase (1):
lotjagi4g1v0258800

N-carbamoylputrescine amidohydrolase (1):
lotjagi3g1v0177700

MapMan bin: Polyamine metabolism > putrescine biosynthesis > plastidial/nuclear pathway
Identifier: 8.1.1
Parent bin: Polyamine metabolism > putrescine biosynthesis
Child terms with annotated genes: Polyamine metabolism > putrescine biosynthesis > plastidial/nuclear pathway > arginine decarboxylase (2); Polyamine metabolism > putrescine biosynthesis > plastidial/nuclear pathway > agmatine iminohydrolase (1); Polyamine metabolism > putrescine biosynthesis > plastidial/nuclear pathway > N-carbamoylputrescine amidohydrolase (1)
